Pathway: Styrene degradation - Limnoglobus roseus
KEGG pathway lrs00643
Organism: Limnoglobus roseus (Prokaryotes > Bacteria > Planctomycetota > Limnoglobus)
The steps and any description are KEGG's general ones. This genome's genes are matched to them by orthology.
Class: Metabolism > Xenobiotics biodegradation and metabolism

Reactions:
Acrylamide => Acrylic acid. Acrylic acid + Ammonia <=> Acrylamide + H2O (R05551, EC 3.5.1.4). Catalysed by amidase: PX52LOC_00561.
3-Vinylcatechol => 2-Hydroxy-6-oxoocta-2,4,7-trienoate. 3-Vinylcatechol + Oxygen <=> 2-Hydroxy-6-oxoocta-2,4,7-trienoate (R05404, EC 1.13.11.2). Catalysed by catechol 2,3-dioxygenase: PX52LOC_03366.
2-Phenylacetamide => Phenylacetic acid. 2-Phenylacetamide + H2O <=> Phenylacetic acid + Ammonia (R02540, EC 3.5.1.4). Catalysed by amidase: PX52LOC_00561.
Phenylacetonitrile => Phenylacetic acid. Phenylacetonitrile + 2 H2O <=> Phenylacetic acid + Ammonia (R07855, EC 3.5.5.1). Catalysed by nitrilase: PX52LOC_03589, PX52LOC_04805.
